Organism: Lonicera japonica
Source: MapMan bin assignment (PLAZA 5.0)

Genes assigned to this bin (9):
Lj2C76T27, Lj2P499T18, Lj3C954T14, Lj4A16T126, Lj4C236T3, Lj6A553G29, Lj8A183T36, Lj8A210T88, Lj9C364G10

MapMan bin: Chromatin organisation > chromatin structure > DNA bending > architectural protein (HMG-B)
Identifier: 12.1.3.1
Parent bin: Chromatin organisation > chromatin structure > DNA bending
